# Glycolysis / Gluconeogenesis - Acetivibrio thermocellus ATCC 27405
KEGG pathway cth00010
Organism: Acetivibrio thermocellus ATCC 27405 (Prokaryotes > Bacteria > Clostridia > Acetivibrio)
Projected from a reference pathway through KEGG orthologs, so not all of it need apply to this organism.
Class: Metabolism > Carbohydrate metabolism

Glycolysis is the process of converting glucose into pyruvate and generating small amounts of ATP (energy) and NADH (reducing power). It is a central pathway that produces important precursor metabolites: six-carbon compounds of glucose-6P and fructose-6P and three-carbon compounds of glycerone-P, glyceraldehyde-3P, glycerate-3P, phosphoenolpyruvate, and pyruvate. Acetyl-CoA, another important precursor metabolite, is produced by oxidative decarboxylation of pyruvate. When the enzyme genes of this pathway are examined in completely sequenced genomes, the reaction steps of three-carbon compounds from glycerone-P to pyruvate form a conserved core module, which is found in almost all organisms and which sometimes contains operon structures in bacterial genomes. Gluconeogenesis is a synthesis pathway of glucose from noncarbohydrate precursors. It is essentially a reversal of glycolysis with minor variations of alternative paths.

[Glycolysis (Embden-Meyerhof pathway), glucose => pyruvate (module M00001, partly present)]
1) alpha-D-Glucose => alpha-D-Glucose 6-phosphate. ATP + alpha-D-Glucose <=> ADP + alpha-D-Glucose 6-phosphate (R01786, EC 2.7.1.2). Catalysed by glucokinase: Cthe_2938.
2) alpha-D-Glucose 6-phosphate <=> D-Fructose 6-phosphate (R13199, EC 5.3.1.9). Catalysed by glucose-6-phosphate isomerase: Cthe_0217.
3) D-Fructose 6-phosphate => D-Fructose 1,6-bisphosphate. ATP + D-Fructose 6-phosphate <=> ADP + D-Fructose 1,6-bisphosphate (R00756, EC 2.7.1.11). Catalysed by 6-phosphofructokinase 1: Cthe_1261; ATP-dependent phosphofructokinase / diphosphate-dependent phosphofructokinase: Cthe_0347.
4) D-Fructose 1,6-bisphosphate <=> Glycerone phosphate + D-Glyceraldehyde 3-phosphate (R01068, EC 4.1.2.13). Catalysed by fructose-bisphosphate aldolase, class II: Cthe_0349.
5) Glycerone phosphate <=> D-Glyceraldehyde 3-phosphate. D-Glyceraldehyde 3-phosphate <=> Glycerone phosphate (R01015, EC 5.3.1.1). Catalysed by triosephosphate isomerase (TIM): Cthe_0139.
6) D-Glyceraldehyde 3-phosphate <=> 3-Phospho-D-glyceroyl phosphate. D-Glyceraldehyde 3-phosphate + Orthophosphate + NAD+ <=> 3-Phospho-D-glyceroyl phosphate + NADH + H+ (R01061, EC 1.2.1.12). Catalysed by glyceraldehyde 3-phosphate dehydrogenase (phosphorylating): Cthe_0137.
7) 3-Phospho-D-glyceroyl phosphate <=> 3-Phospho-D-glycerate. ATP + 3-Phospho-D-glycerate <=> ADP + 3-Phospho-D-glyceroyl phosphate (R01512, EC 2.7.2.3). Catalysed by phosphoglycerate kinase: Cthe_0138.
8) 3-Phospho-D-glycerate <=> 2-Phospho-D-glycerate. 2-Phospho-D-glycerate <=> 3-Phospho-D-glycerate (R01518, EC 5.4.2.11, 5.4.2.12). Catalysed by 2,3-bisphosphoglycerate-dependent phosphoglycerate mutase: Cthe_1435; 2,3-bisphosphoglycerate-independent phosphoglycerate mutase: Cthe_0140, Cthe_2087; 2,3-bisphosphoglycerate-independent phosphoglycerate mutase: Cthe_1292.
9) 2-Phospho-D-glycerate <=> Phosphoenolpyruvate. 2-Phospho-D-glycerate <=> Phosphoenolpyruvate + H2O (R00658, EC 4.2.1.11). Catalysed by enolase 1/2/3: Cthe_0143.
10) Phosphoenolpyruvate => Pyruvate. Reaction R00200. No gene is listed for this step.

[Gluconeogenesis, oxaloacetate => fructose-6P (module M00003, partly present)]
1) Oxaloacetate => Phosphoenolpyruvate. GTP + Oxaloacetate <=> GDP + Phosphoenolpyruvate + CO2 (R00431, EC 4.1.1.32). Catalysed by phosphoenolpyruvate carboxykinase (GTP): Cthe_2874. Alternatively: ITP + Oxaloacetate <=> IDP + Phosphoenolpyruvate + CO2 (R00726, EC 4.1.1.32). Catalysed by phosphoenolpyruvate carboxykinase (GTP): Cthe_2874.
2) Phosphoenolpyruvate <=> 2-Phospho-D-glycerate. Reaction R00658 (Cthe_0143), as in step 9 of module M00001.
3) 2-Phospho-D-glycerate <=> 3-Phospho-D-glycerate. Reaction R01518 (Cthe_1435, Cthe_0140, Cthe_2087, Cthe_1292), as in step 8 of module M00001.
4) 3-Phospho-D-glycerate <=> 3-Phospho-D-glyceroyl phosphate. Reaction R01512 (Cthe_0138), as in step 7 of module M00001.
5) 3-Phospho-D-glyceroyl phosphate <=> D-Glyceraldehyde 3-phosphate. Reaction R01061 (Cthe_0137), as in step 6 of module M00001.
6) D-Glyceraldehyde 3-phosphate <=> Glycerone phosphate. Reaction R01015 (Cthe_0139), as in step 5 of module M00001.
7) Glycerone phosphate + D-Glyceraldehyde 3-phosphate <=> D-Fructose 1,6-bisphosphate. Reaction R01068 (Cthe_0349), as in step 4 of module M00001.
8) D-Fructose 1,6-bisphosphate => D-Fructose 6-phosphate. Reaction R00762. No gene is listed for this step.

[Further reactions]
- Pyruvate <=> Acetyl-CoA. 2 Reduced ferredoxin + Acetyl-CoA + CO2 + 2 H+ <=> 2 Oxidized ferredoxin + Pyruvate + CoA (R01196, EC 1.2.7.1, 1.2.7.11). Catalysed by pyruvate ferredoxin oxidoreductase alpha subunit: Cthe_2392, Cthe_2796; pyruvate ferredoxin oxidoreductase beta subunit: Cthe_2393, Cthe_2797; pyruvate ferredoxin oxidoreductase delta subunit: Cthe_2391, Cthe_2795; pyruvate ferredoxin oxidoreductase gamma subunit: Cthe_2390, Cthe_2794; 2-oxoglutarate/2-oxoacid ferredoxin oxidoreductase subunit alpha: Cthe_0866; 2-oxoglutarate/2-oxoacid ferredoxin oxidoreductase subunit beta: Cthe_0865; pyruvate-ferredoxin/flavodoxin oxidoreductase: Cthe_3120.
- beta-D-Glucose => beta-D-Glucose 6-phosphate. ATP + beta-D-Glucose <=> ADP + beta-D-Glucose 6-phosphate (R01600, EC 2.7.1.2). Catalysed by glucokinase: Cthe_2938.
- alpha-D-Glucose 6-phosphate <=> beta-D-Glucose 6-phosphate (R02739, EC 5.3.1.9). Catalysed by glucose-6-phosphate isomerase: Cthe_0217.
- alpha-D-Glucose 6-phosphate <=> beta-D-Fructose 6-phosphate (R02740, EC 5.3.1.9). Catalysed by glucose-6-phosphate isomerase: Cthe_0217.
- D-Fructose 6-phosphate <=> D-Fructose 1,6-bisphosphate. Diphosphate + D-Fructose 6-phosphate <=> Orthophosphate + D-Fructose 1,6-bisphosphate (R00764, EC 2.7.1.90). Catalysed by ATP-dependent phosphofructokinase / diphosphate-dependent phosphofructokinase: Cthe_0347.
- Pyruvate <=> Phosphoenolpyruvate. ATP + Pyruvate + H2O <=> AMP + Phosphoenolpyruvate + Orthophosphate (R00199, EC 2.7.9.2). Catalysed by pyruvate, water dikinase: Cthe_1253.
- Pyruvate <=> Phosphoenolpyruvate. ATP + Pyruvate + Orthophosphate <=> AMP + Phosphoenolpyruvate + Diphosphate (R00206, EC 2.7.9.1). Catalysed by pyruvate, orthophosphate dikinase: Cthe_1308.
- Acetate => Acetyl-CoA. ATP + Acetate + CoA <=> AMP + Diphosphate + Acetyl-CoA (R00235, EC 6.2.1.1). Catalysed by acetyl-CoA synthetase: Cthe_0551.
- Acetaldehyde <=> Acetate. Acetaldehyde + NAD+ + H2O <=> Acetate + NADH + H+ (R00710, EC 1.2.1.3). Catalysed by aldehyde dehydrogenase (NAD+): Cthe_2238.
- (S)-Lactate <=> Pyruvate. (S)-Lactate + NAD+ <=> Pyruvate + NADH + H+ (R00703, EC 1.1.1.27). Catalysed by L-lactate dehydrogenase: Cthe_0345, Cthe_1053.
- Ethanol <=> Acetaldehyde. Ethanol + NAD+ <=> Acetaldehyde + NADH + H+ (R00754, EC 1.1.1.1). Catalysed by acetaldehyde dehydrogenase / alcohol dehydrogenase: Cthe_0423.
- D-Glucose 1-phosphate <=> alpha-D-Glucose 6-phosphate (R00959, EC 5.4.2.2). Catalysed by phosphoglucomutase: Cthe_1265.

[Compounds on the reference map, across all species]
Pyruvate; Acetyl-CoA; D-Glucose; Acetate; Oxaloacetate; Thiamin diphosphate; Phosphoenolpyruvate; Acetaldehyde; D-Fructose 6-phosphate; D-Glucose 1-phosphate; Glycerone phosphate; D-Glyceraldehyde 3-phosphate; (S)-Lactate; 3-Phospho-D-glycerate; beta-D-Glucose; 3-Phospho-D-glyceroyl phosphate; alpha-D-Glucose; D-Fructose 1,6-bisphosphate; Ethanol; 2-Phospho-D-glycerate; alpha-D-Glucose 6-phosphate; 2,3-Bisphospho-D-glycerate; beta-D-Glucose 6-phosphate; Salicin; 2-(alpha-Hydroxyethyl)thiamine diphosphate; Arbutin; Arbutin 6-phosphate; Salicin 6-phosphate; Enzyme N6-(lipoyl)lysine; Enzyme N6-(dihydrolipoyl)lysine; [Dihydrolipoyllysine-residue acetyltransferase] S-acetyldihydrolipoyllysine

[Modules complete in this genome]
- Pyruvate oxidation, pyruvate => acetyl-CoA (M00307)

[Related pathways]
- Citrate cycle (TCA cycle); Pentose phosphate pathway; Starch and sucrose metabolism; Pyruvate metabolism; Propanoate metabolism; Carbon fixation by Calvin cycle
